Virion - Herpesvirus - Lingula anatina
KEGG pathway lak03266
Organism: Lingula anatina (Eukaryotes > Animals > other Protostomes > Brachiopoda)
Genes are placed on KEGG's reference pathway by orthology. The organism may not use every step.
Class: Genetic Information Processing > Information processing in viruses

Genes
* 106168930: insulin-degrading enzyme [K01408; EC 3.4.24.56]
* 106180939: insulin-degrading enzyme [K01408; EC 3.4.24.56]
* 106178123: uncharacterized protein LOC106178123 [K06531]
* 106178710: cation-independent mannose-6-phosphate receptor [K06564]
